D-Alanine metabolism in Streptomyces hygroscopicus subsp. jinggangensis (strain 5008)
Subsystem of Path2Models BMID000000142356, a genome-scale metabolic model of Streptomyces hygroscopicus subsp. jinggangensis (strain 5008). It holds 2 reactions and 3 genes.
The model assigns no subsystems; reactions are grouped by the KEGG pathway of their KEGG reaction, so a group may be only a fragment of its pathway. Arrows are two-way because the pipeline did not curate directions.

1. D-alanine:D-alanine ligase (ADP-forming) (MNXR614_i), EC 6.3.2.4
   H(+) + D-alanyl-D-alanine + ADP + phosphate <=> 2 D-alanine zwitterion + ATP  (intracellular)
   Genes: SHJG_6157 or SHJG_6672

2. alanine racemase (MNXR626_i), EC 5.1.1.1
   D-alanine zwitterion <=> L-alanine zwitterion  (intracellular)
   Genes: SHJG_5842

Genes: SHJG_6157, SHJG_6672, SHJG_5842